Organism: Beta vulgaris
Source: MapMan bin assignment (PLAZA 5.0)

Genes assigned to this bin (1):
- EL10Ac5g10690

MapMan bin: RNA processing > RNA modification > mRNA methylation > adenosine N6-methylation > adenosine N6-methyltransferase complex > regulatory component FIP37
Identifier: 16.5.8.1.1.3
Parent bin: RNA processing > RNA modification > mRNA methylation > adenosine N6-methylation > adenosine N6-methyltransferase complex
